A KEGG organism pathway
Organism: Providencia heimbachae (Prokaryotes > Bacteria > Enterobacteria > Providencia)
Genes are placed on KEGG's reference pathway by orthology. The organism may not use every step.

## Reactions
- 5-Oxopentanoate <=> Glutarate. 5-Oxopentanoate + NAD+ + H2O <=> Glutarate + NADH + H+ (R02401, EC 1.2.1.20). Catalysed by succinate-semialdehyde dehydrogenase / glutarate-semialdehyde dehydrogenase: gabD_2 (NCTC12003_00821), gabD_1 (NCTC12003_00624).
- Crotonoyl-CoA => (S)-3-Hydroxybutanoyl-CoA. (S)-3-Hydroxybutanoyl-CoA <=> Crotonoyl-CoA + H2O (R03026, EC 4.2.1.17). Catalysed by enoyl-CoA hydratase: echA8_2 (NCTC12003_00250); 3-hydroxyacyl-CoA dehydrogenase / enoyl-CoA hydratase / 3-hydroxybutyryl-CoA epimerase: fadJ (NCTC12003_01506); 3-hydroxyacyl-CoA dehydrogenase / enoyl-CoA hydratase / 3-hydroxybutyryl-CoA epimerase / enoyl-CoA isomerase: fadB (NCTC12003_00591).
- (S)-3-Hydroxybutanoyl-CoA <=> Acetoacetyl-CoA. (S)-3-Hydroxybutanoyl-CoA + NAD+ <=> Acetoacetyl-CoA + NADH + H+ (R01975, EC 1.1.1.35). Catalysed by 3-hydroxyacyl-CoA dehydrogenase / enoyl-CoA hydratase / 3-hydroxybutyryl-CoA epimerase: fadJ; 3-hydroxyacyl-CoA dehydrogenase / enoyl-CoA hydratase / 3-hydroxybutyryl-CoA epimerase / enoyl-CoA isomerase: fadB.
- L-Lysine <=> D-Lysine (R00460, EC 5.1.1.10). Catalysed by amino-acid racemase: ygeA (NCTC12003_02254); amino-acid racemase: alr_2 (NCTC12003_01837).
- (R)-2-Hydroxyglutarate <=> 2-Oxoglutarate (R13036, EC 1.1.-.-). Catalysed by (R)-2-hydroxyglutarate dehydrogenase: NCTC12003_02317.
- [Dihydrolipoyllysine-residue succinyltransferase] S-glutaryldihydrolipoyllysine => Glutaryl-CoA. Glutaryl-CoA + Enzyme N6-(dihydrolipoyl)lysine <=> CoA + [Dihydrolipoyllysine-residue succinyltransferase] S-glutaryldihydrolipoyllysine (R02571, EC 2.3.1.61). Catalysed by 2-oxoglutarate dehydrogenase E2 component (dihydrolipoamide succinyltransferase): sucB (NCTC12003_02936).
- Enzyme N6-(dihydrolipoyl)lysine => Enzyme N6-(lipoyl)lysine. Enzyme N6-(dihydrolipoyl)lysine + NAD+ <=> Enzyme N6-(lipoyl)lysine + NADH + H+ (R07618, EC 1.8.1.4). Catalysed by dihydrolipoyl dehydrogenase: lpdA (NCTC12003_01269).
- D-Lysine <=> 6-Amino-2-oxohexanoate. D-Lysine + 2-Oxo acid <=> 6-Amino-2-oxohexanoate + D-Amino acid (R02851, EC 2.6.1.21). Catalysed by D-alanine transaminase: dat (NCTC12003_01607).

## Compounds on the reference map, across all species
Acetyl-CoA; 2-Oxoglutarate; Glycine; Succinate; L-Lysine; Thiamin diphosphate; Butanoyl-CoA; Acetoacetate; 2-Oxoadipate; Acetoacetyl-CoA; L-Pipecolate; 5-Aminopentanoate; N6-(L-1,3-Dicarboxypropyl)-L-lysine; (S)-2,3,4,5-Tetrahydropyridine-2-carboxylate; Carnitine; Glutarate; Glutaryl-CoA; D-Lysine; Crotonoyl-CoA; L-2-Aminoadipate; 5-Aminopentanamide; (R)-2-Hydroxyglutarate; (3S)-3,6-Diaminohexanoate; (S)-3-Hydroxybutanoyl-CoA; 4-Trimethylammoniobutanal; 4-Trimethylammoniobutanoate; (3S,5S)-3,5-Diaminohexanoate; Procollagen 5-hydroxy-L-lysine; (3S)-3-Hydroxy-N6,N6,N6-trimethyl-L-lysine; Cadaverine; Protein lysine; N6-Acetyl-L-lysine; 5-Acetamidopentanoate; (S)-2-Hydroxyglutarate; 6-Amino-2-oxohexanoate; 5-Oxopentanoate; 5-Phosphooxy-L-lysine; (S)-5-Amino-3-oxohexanoic acid; N6,N6,N6-Trimethyl-L-lysine; D-Lysopine; L-2-Aminoadipate 6-semialdehyde; Delta1-Piperideine-2-carboxylate; 5-(D-Galactosyloxy)-L-lysine-procollagen; (2R,5S)-2,5-Diaminohexanoate; L-3-Aminobutyryl-CoA; Protein N6-methyl-L-lysine; Protein N6,N6-dimethyl-L-lysine; Protein N6,N6,N6-trimethyl-L-lysine; 6-Acetamido-2-oxohexanoate; 2-Amino-5-oxohexanoate; [Dihydrolipoyllysine-residue succinyltransferase] S-glutaryldihydrolipoyllysine; 5-Aminopentanal; Enzyme N6-(lipoyl)lysine; Enzyme N6-(dihydrolipoyl)lysine; L-Hydroxylysine; 4-Carboxy-1-hydroxybutyryl-ThPP

This pathway is Lysine degradation - Providencia heimbachae.
KEGG pathway phei00310
Class: Metabolism > Amino acid metabolism

## Related pathways
- Citrate cycle (TCA cycle); Lysine biosynthesis; Biotin metabolism
